Organism: Pseudomonas arsenicoxydans. Proteins placed by automatic annotation (unreviewed entries).

Sub-pathway: 2,5-dioxopentanoate from D-glucarate
Step 1 of 2: glucarate dehydratase (EC 4.2.1.40). Genes: gudD (CUN61_25850, A0A4P6G7L0)
  D-glucarate = 5-dehydro-4-deoxy-D-glucarate + H2O [RHEA:14573]
Step 2 of 2: 5-dehydro-4-deoxyglucarate dehydratase (EC 4.2.1.41). Genes: kdgD (CUN61_00590, A0A1H0AQA9)
  5-dehydro-4-deoxy-D-glucarate + H(+) = 2,5-dioxopentanoate + CO2 + H2O [RHEA:24608]

Pathway: D-glucarate degradation (carbohydrate acid metabolism) in Pseudomonas arsenicoxydans.
